Jcr4S00021.330 targets
Jatropha curcas, PlantRegMap

Method: promoter scan with the factor's binding motif, no further support

Genes with the motif in their promoter (564):
Jcr4S00006.60 Jcr4S00008.430 Jcr4S00009.150 Jcr4S00009.210 Jcr4S00030.180 Jcr4S00031.180 Jcr4S00034.190 Jcr4S00038.90 Jcr4S00042.170 Jcr4S00043.40 Jcr4S00047.20 Jcr4S00050.130 Jcr4S00050.30 Jcr4S00053.200 Jcr4S00053.50 Jcr4S00056.140 Jcr4S00057.340 Jcr4S00061.120 Jcr4S00065.110 Jcr4S00067.170 Jcr4S00074.60 Jcr4S00092.60 Jcr4S00101.120 Jcr4S00102.70 Jcr4S00118.130
Jcr4S00122.190 Jcr4S00126.140 Jcr4S00126.70 Jcr4S00132.230 Jcr4S00143.10 Jcr4S00144.10 Jcr4S00146.60 Jcr4S00146.70 Jcr4S00146.80 Jcr4S00150.150 Jcr4S00158.120 Jcr4S00169.100 Jcr4S00207.40 Jcr4S00207.80 Jcr4S00213.120 Jcr4S00227.70 Jcr4S00231.50 Jcr4S00239.10 Jcr4S00241.70 Jcr4S00241.80 Jcr4S00253.160 Jcr4S00282.40 Jcr4S00290.100 Jcr4S00294.40 Jcr4S00295.120
Jcr4S00304.70 Jcr4S00356.100 Jcr4S00363.40 Jcr4S00364.40 Jcr4S00433.140 Jcr4S00433.30 Jcr4S00435.120 Jcr4S00446.30 Jcr4S00458.10 Jcr4S00458.160 Jcr4S00486.10 Jcr4S00512.40 Jcr4S00537.30 Jcr4S00538.30 Jcr4S00542.100 Jcr4S00543.90 Jcr4S00546.40 Jcr4S00560.30 Jcr4S00563.20 Jcr4S00566.40 Jcr4S00568.10 Jcr4S00576.10 Jcr4S00588.70 Jcr4S00611.110 Jcr4S00611.120
Jcr4S00615.110 Jcr4S00627.30 Jcr4S00632.20 Jcr4S00632.90 Jcr4S00635.60 Jcr4S00642.70 Jcr4S00654.20 Jcr4S00688.50 Jcr4S00719.120 Jcr4S00730.60 Jcr4S00736.40 Jcr4S00760.30 Jcr4S00760.90 Jcr4S00784.100 Jcr4S00804.40 Jcr4S00806.40 Jcr4S00848.90 Jcr4S00852.80 Jcr4S00855.70 Jcr4S00855.90 Jcr4S00871.10 Jcr4S00892.50 Jcr4S00899.90 Jcr4S00917.30 Jcr4S00918.30
Jcr4S00924.10 Jcr4S00924.80 Jcr4S00925.30 Jcr4S00931.30 Jcr4S00939.30 Jcr4S00951.40 Jcr4S00994.10 Jcr4S01000.50 Jcr4S01016.20 Jcr4S01046.30 Jcr4S01054.20 Jcr4S01065.10 Jcr4S01072.60 Jcr4S01104.80 Jcr4S01105.40 Jcr4S01125.20 Jcr4S01139.40 Jcr4S01158.20 Jcr4S01159.40 Jcr4S01160.60 Jcr4S01161.40 Jcr4S01162.50 Jcr4S01202.40 Jcr4S01214.90 Jcr4S01223.50
Jcr4S01250.40 Jcr4S01272.100 Jcr4S01275.20 Jcr4S01284.60 Jcr4S01327.30 Jcr4S01330.20 Jcr4S01340.30 Jcr4S01349.10 Jcr4S01349.20 Jcr4S01415.20 Jcr4S01423.50 Jcr4S01447.10 Jcr4S01457.10 Jcr4S01515.50 Jcr4S01529.100 Jcr4S01536.50 Jcr4S01542.100 Jcr4S01586.60 Jcr4S01590.40 Jcr4S01596.50 Jcr4S01608.60 Jcr4S01668.60 Jcr4S01679.80 Jcr4S01683.50 Jcr4S01697.30
Jcr4S01701.60 Jcr4S01726.20 Jcr4S01729.50 Jcr4S01773.30 Jcr4S01777.20 Jcr4S01811.10 Jcr4S01853.40 Jcr4S01888.30 Jcr4S01893.10 Jcr4S01899.10 Jcr4S01903.80 Jcr4S01904.70 Jcr4S01908.40 Jcr4S01914.20 Jcr4S01949.50 Jcr4S02034.40 Jcr4S02069.30 Jcr4S02125.40 Jcr4S02128.40 Jcr4S02139.60 Jcr4S02159.20 Jcr4S02160.40 Jcr4S02181.40 Jcr4S02190.60 Jcr4S02213.10
Jcr4S02235.10 Jcr4S02243.30 Jcr4S02321.10 Jcr4S02342.10 Jcr4S02362.100 Jcr4S02362.90 Jcr4S02426.70 Jcr4S02463.20 Jcr4S02540.70 Jcr4S02566.30 Jcr4S02573.20 Jcr4S02580.10 Jcr4S02584.10 Jcr4S02608.30 Jcr4S02676.20 Jcr4S02696.20 Jcr4S02711.40 Jcr4S02719.10 Jcr4S02739.10 Jcr4S02739.30 Jcr4S02767.30 Jcr4S02775.20 Jcr4S02793.10 Jcr4S02820.10 Jcr4S02823.40
Jcr4S02843.10 Jcr4S02863.10 Jcr4S02866.60 Jcr4S02908.40 Jcr4S02918.30 Jcr4S02940.10 Jcr4S02952.20 Jcr4S02971.20 Jcr4S02983.30 Jcr4S02995.40 Jcr4S03070.40 Jcr4S03107.10 Jcr4S03176.20 Jcr4S03224.20 Jcr4S03234.20 Jcr4S03237.50 Jcr4S03237.70 Jcr4S03247.40 Jcr4S03267.10 Jcr4S03281.20 Jcr4S03350.20 Jcr4S03515.20 Jcr4S03522.30 Jcr4S03582.10 Jcr4S03606.10
Jcr4S03642.50 Jcr4S03644.10 Jcr4S03655.40 Jcr4S03668.20 Jcr4S03701.10 Jcr4S03722.10 Jcr4S03737.20 Jcr4S03775.40 Jcr4S03807.20 Jcr4S03818.30 Jcr4S03821.50 Jcr4S03859.30 Jcr4S03910.20 Jcr4S03922.20 Jcr4S03961.10 Jcr4S03984.50 Jcr4S03997.20 Jcr4S04056.10 Jcr4S04068.40 Jcr4S04097.40 Jcr4S04136.30 Jcr4S04144.30 Jcr4S04156.20 Jcr4S04205.20 Jcr4S04224.20
Jcr4S04238.10 Jcr4S04270.40 Jcr4S04277.20 Jcr4S04286.10 Jcr4S04374.50 Jcr4S04435.20 Jcr4S04462.60 Jcr4S04477.30 Jcr4S04504.30 Jcr4S04621.10 Jcr4S04651.10 Jcr4S04716.10 Jcr4S04728.30 Jcr4S04839.20 Jcr4S04850.20 Jcr4S04916.20 Jcr4S04977.40 Jcr4S04986.20 Jcr4S05043.10 Jcr4S05074.10 Jcr4S05076.30 Jcr4S05190.30 Jcr4S05242.10 Jcr4S05243.10 Jcr4S05258.30
Jcr4S05351.80 Jcr4S05373.40 Jcr4S05404.20 Jcr4S05458.20 Jcr4S05494.20 Jcr4S05556.10 Jcr4S05602.30 Jcr4S05621.10 Jcr4S05625.10 Jcr4S05712.20 Jcr4S05724.10 Jcr4S05815.40 Jcr4S05815.50 Jcr4S05885.20 Jcr4S05889.10 Jcr4S05896.10 Jcr4S05902.20 Jcr4S05903.10 Jcr4S05903.30 Jcr4S05964.30 Jcr4S06090.40 Jcr4S06131.10 Jcr4S06145.30 Jcr4S06249.40 Jcr4S06263.30
Jcr4S06266.20 Jcr4S06304.60 Jcr4S06372.20 Jcr4S06375.10 Jcr4S06379.20 Jcr4S06436.20 Jcr4S06442.10 Jcr4S06664.40 Jcr4S06686.10 Jcr4S06706.10 Jcr4S06713.10 Jcr4S06718.20 Jcr4S06729.20 Jcr4S06766.30 Jcr4S06808.10 Jcr4S06854.30 Jcr4S06876.10 Jcr4S06951.30 Jcr4S07014.10 Jcr4S07199.10 Jcr4S07219.10 Jcr4S07264.30 Jcr4S07264.40 Jcr4S07329.10 Jcr4S07398.10
Jcr4S07431.10 Jcr4S07574.30 Jcr4S07591.20 Jcr4S07594.30 Jcr4S07682.30 Jcr4S07701.30 Jcr4S07713.10 Jcr4S07726.40 Jcr4S07789.30 Jcr4S07844.20 Jcr4S07900.10 Jcr4S08001.10 Jcr4S08037.10 Jcr4S08050.20 Jcr4S08080.30 Jcr4S08122.40 Jcr4S08260.30 Jcr4S08276.30 Jcr4S08306.20 Jcr4S08333.20 Jcr4S08343.10 Jcr4S08402.20 Jcr4S08535.20 Jcr4S08536.30 Jcr4S08621.20
Jcr4S08751.10 Jcr4S08772.30 Jcr4S08794.20 Jcr4S08829.20 Jcr4S08835.10 Jcr4S08856.20 Jcr4S08856.30 Jcr4S08861.20 Jcr4S08892.10 Jcr4S08927.10 Jcr4S09092.20 Jcr4S09221.20 Jcr4S09290.30 Jcr4S09308.10 Jcr4S09413.20 Jcr4S09498.10 Jcr4S09554.30 Jcr4S09622.40 Jcr4S09929.10 Jcr4S09945.20 Jcr4S09972.10 Jcr4S10007.10 Jcr4S10187.10 Jcr4S10208.10 Jcr4S10363.10
Jcr4S10440.10 Jcr4S10497.10 Jcr4S10571.10 Jcr4S10646.20 Jcr4S10764.20 Jcr4S10928.70 Jcr4S10940.30 Jcr4S10970.40 Jcr4S11013.10 Jcr4S11039.20 Jcr4S11084.40 Jcr4S11125.10 Jcr4S11311.20 Jcr4S11428.50 Jcr4S11459.20 Jcr4S11484.10 Jcr4S11502.20 Jcr4S11603.10 Jcr4S11604.20 Jcr4S11610.10 Jcr4S11625.10 Jcr4S11646.10 Jcr4S11873.10 Jcr4S12015.20 Jcr4S12037.10
Jcr4S12250.10 Jcr4S12273.20 Jcr4S12295.10 Jcr4S12672.10 Jcr4S12706.10 Jcr4S12800.10 Jcr4S12982.20 Jcr4S13059.20 Jcr4S13127.10 Jcr4S13191.10 Jcr4S13191.20 Jcr4S13234.10 Jcr4S13343.10 Jcr4S13343.20 Jcr4S13380.10 Jcr4S13394.40 Jcr4S13399.20 Jcr4S13405.30 Jcr4S13508.10 Jcr4S13583.10 Jcr4S13831.10 Jcr4S13900.10 Jcr4S13918.10 Jcr4S13933.10 Jcr4S14092.40
Jcr4S14120.10 Jcr4S14274.10 Jcr4S14628.10 Jcr4S14644.10 Jcr4S14993.20 Jcr4S15111.10 Jcr4S15200.10 Jcr4S15291.10 Jcr4S15398.20 Jcr4S15597.20 Jcr4S15651.10 Jcr4S15754.10 Jcr4S15824.10 Jcr4S15937.30 Jcr4S16074.10 Jcr4S16158.10 Jcr4S16236.10 Jcr4S16301.10 Jcr4S16322.10 Jcr4S16407.30 Jcr4S16449.10 Jcr4S16471.20 Jcr4S16661.10 Jcr4S16786.10 Jcr4S16792.10
Jcr4S16801.20 Jcr4S16817.20 Jcr4S16844.10 Jcr4S16860.20 Jcr4S16899.10 Jcr4S16960.10 Jcr4S17109.10 Jcr4S17215.10 Jcr4S17247.20 Jcr4S17590.10 Jcr4S17636.10 Jcr4S17852.10 Jcr4S18062.10 Jcr4S18896.10 Jcr4S18969.10 Jcr4S19051.20 Jcr4S19115.10 Jcr4S19538.10 Jcr4S19596.10 Jcr4S19645.10 Jcr4S19661.10 Jcr4S19703.10 Jcr4S19960.10 Jcr4S20012.10 Jcr4S20046.20
Jcr4S20064.20 Jcr4S20072.10 Jcr4S20124.10 Jcr4S20226.10 Jcr4S20278.30 Jcr4S20359.10 Jcr4S20411.10 Jcr4S20622.10 Jcr4S20955.10 Jcr4S21004.10 Jcr4S21298.20 Jcr4S21324.10 Jcr4S21376.20 Jcr4S21572.20 Jcr4S21916.10 Jcr4S22273.10 Jcr4S22569.10 Jcr4S22647.10 Jcr4S22775.10 Jcr4S22876.20 Jcr4S22910.10 Jcr4S23213.20 Jcr4S23710.10 Jcr4S23844.10 Jcr4S23844.20
Jcr4S23984.10 Jcr4S24207.10 Jcr4S24504.10 Jcr4S25056.20 Jcr4S25109.20 Jcr4S25207.10 Jcr4S25247.30 Jcr4S25316.10 Jcr4S25318.10 Jcr4S25510.10 Jcr4S25972.10 Jcr4S25980.10 Jcr4S26090.30 Jcr4S26092.30 Jcr4S26200.10 Jcr4S26574.10 Jcr4S26842.20 Jcr4S26874.10 Jcr4S26937.20 Jcr4S27049.10 Jcr4S27168.20 Jcr4S27182.20 Jcr4S27189.10 Jcr4S27297.30 Jcr4S27683.10
Jcr4S27770.10 Jcr4S27883.10 Jcr4S28085.20 Jcr4S28183.30 Jcr4S28266.10 Jcr4S28363.10 Jcr4S28427.20 Jcr4S28603.10 Jcr4U29156.10 Jcr4U29367.10 Jcr4U29375.10 Jcr4U29766.10 Jcr4U29823.20 Jcr4U29846.10 Jcr4U29866.10 Jcr4U29895.10 Jcr4U29898.10 Jcr4U29932.10 Jcr4U29952.10 Jcr4U30038.10 Jcr4U30348.20 Jcr4U30359.10 Jcr4U30419.10 Jcr4U30437.10 Jcr4U30939.10
Jcr4U30956.20 Jcr4U30963.20 Jcr4U31113.10 Jcr4U31175.20 Jcr4U31280.20 Jcr4U31479.10 Jcr4U31486.10 Jcr4U31614.20 Jcr4U32196.10 Jcr4U32848.10 Jcr4U32903.10 Jcr4U33563.10 Jcr4U34069.10 Jcr4U36026.10
